Organism: Phyllostachys edulis
Source: MapMan bin assignment (PLAZA 5.0)

Genes assigned to this bin (3):
- PH02Gene40339
- PH02Gene20954
- PH02Gene20955

MapMan bin: Protein homeostasis > protein quality control > Hsp90 chaperone system > Hsp90-co-chaperone (SGT1)
Identifier: 19.1.6.3
Parent bin: Protein homeostasis > protein quality control > Hsp90 chaperone system
